Organism: Kineosporiaceae bacterium SCSIO 59966, genome GCA_020881835.1 (Actinomycetota); 2 of 2 orthologous groups of one pathway present.

- AdhE, Succinate-semialdehyde dehydrogenase (COG1012; EC 1.2.1.16): HJG43_00180 (UER53235.1, 498 aa), HJG43_00225 (UER55567.1, 485 aa), HJG43_02765 (UER53655.1, 539 aa), HJG43_03770 (UER55679.1, 542 aa), HJG43_04520 (UER53939.1, 484 aa), HJG43_04525 (UER53940.1, 484 aa), HJG43_04585 (UER53951.1, 490 aa), HJG43_13740 (UER55984.1, 564 aa), HJG43_14375 (UER55528.1, 484 aa)
- PutA, Proline dehydrogenase (COG0506; EC 1.5.5.2): HJG43_01720 (UER53481.1, 315 aa)

Pathway or system: Proline degradation.
